L-threonine biosynthesis in Phellinidium pouzarii

Class: Amino-acid biosynthesis. Proteins placed by automatic annotation (unreviewed entries).

Sub-pathway: L-threonine from L-aspartate
Step 3 of 5: homoserine dehydrogenase (EC 1.1.1.3). Genes: EW145_g361 (A0A4S4LKL6)
  L-homoserine + NADP(+) = L-aspartate 4-semialdehyde + NADPH + H(+) [RHEA:15761]
Step 4 of 5: homoserine kinase (EC 2.7.1.39). Genes: EW145_g4704 (A0A4V3XCE8)
  L-homoserine + ATP = O-phospho-L-homoserine + ADP + H(+) [RHEA:13985]

Not placed at a step:
Other members. Genes: EW145_g6403 (A0A4S4KWT2)
